One subsystem of AGORA2 Lachnospiraceae nov ERR2230144, a genome-scale metabolic model of Lachnospiraceae nov ERR2230144, version 2.01: 7 reactions and 12 genes.
Reactions are grouped by the subsystem they have in other AGORA2 strains.

- L-alanine + glyoxylate => Glycine + Pyruvate in the cytoplasm. Alanine glyoxylate aminotransferase (irreversible) (EC 2.6.1.44), encoded by ERR2230144.contigs.RAST.CDS.36 and unknown gene.
- L-alanine <=> D-alanine in the cytoplasm. Alanine Racemase (EC 5.1.1.1), encoded by ERR2230144.contigs.RAST.CDS.1450 or ERR2230144.contigs.RAST.CDS.3846.
- 2 D-alanine + ATP => ADP + D-Alanyl-D-alanine + H+ + phosphate in the cytoplasm. D-alanine--D-alanine ligase (EC 6.3.2.4), no gene assigned.
- L-aspartate + ATP + L-citrulline => AMP + N(omega)-(L-Arginino)succinate + H+ + Diphosphate in the cytoplasm. Argininosuccinate Synthase (EC 6.3.4.5), encoded by ERR2230144.contigs.RAST.CDS.101.
- N(omega)-(L-Arginino)succinate <=> L-arginine + Fumarate in the cytoplasm. Argininosuccinate Lyase (EC 4.3.2.1), encoded by ERR2230144.contigs.RAST.CDS.1828.
- L-aspartate + ATP + Ammonium => AMP + L-asparagine + H+ + Diphosphate in the cytoplasm. asparagine synthetase (EC 6.3.1.1), encoded by ERR2230144.contigs.RAST.CDS.2967.
- 2-Oxoglutarate + L-aspartate <=> L-glutamate + Oxaloacetate in the cytoplasm. Aspartate Transaminase (EC 2.6.1.1), encoded by ERR2230144.contigs.RAST.CDS.3078 or ERR2230144.contigs.RAST.CDS.2154 or ERR2230144.contigs.RAST.CDS.1477 or ERR2230144.contigs.RAST.CDS.494 or ERR2230144.contigs.RAST.CDS.893 or ERR2230144.contigs.RAST.CDS.798.

Subsystem: Alanine and aspartate metabolism